A KEGG organism pathway
Organism: Klebsiella pneumoniae subsp. pneumoniae KPNIH30 (Prokaryotes > Bacteria > Enterobacteria > Klebsiella)
Derived from the reference map by orthology, which does not show that the pathway is active here.

[Reaction sequence 1]
Step 1: Pyruvate => (S)-2-Acetolactate. (S)-2-Acetolactate + CO2 <=> 2 Pyruvate (R00226, EC 2.2.1.6). Catalysed by acetolactate synthase I/II/III large subunit: KPNIH30_00625, KPNIH30_04255, KPNIH30_15480, KPNIH30_20910, KPNIH30_22290, KPNIH30_26430; acetolactate synthase I/III small subunit: ilvH (KPNIH30_04260), KPNIH30_26425; acetolactate synthase II small subunit: ilvM (KPNIH30_00630).
Step 2: (S)-2-Acetolactate <=> 3-Hydroxy-3-methyl-2-oxobutanoic acid (R05071, EC 1.1.1.86). Catalysed by ketol-acid reductoisomerase: KPNIH30_00655.
Step 3: 3-Hydroxy-3-methyl-2-oxobutanoic acid <=> (R)-2,3-Dihydroxy-3-methylbutanoate. (R)-2,3-Dihydroxy-3-methylbutanoate + NADP+ <=> 3-Hydroxy-3-methyl-2-oxobutanoic acid + NADPH + H+ (R04440, EC 1.1.1.86). Catalysed by ketol-acid reductoisomerase: KPNIH30_00655.
- Alternative to steps 2-3: (S)-2-Acetolactate => (R)-2,3-Dihydroxy-3-methylbutanoate. (R)-2,3-Dihydroxy-3-methylbutanoate + NADP+ <=> (S)-2-Acetolactate + NADPH + H+ (R04439, EC 1.1.1.86). Catalysed by ketol-acid reductoisomerase: KPNIH30_00655.
Step 4: (R)-2,3-Dihydroxy-3-methylbutanoate => 3-Methyl-2-oxobutanoic acid. (R)-2,3-Dihydroxy-3-methylbutanoate <=> 3-Methyl-2-oxobutanoic acid + H2O (R04441, EC 4.2.1.9). Catalysed by dihydroxy-acid dehydratase: KPNIH30_00640.
Step 5: 3-Methyl-2-oxobutanoic acid => L-Valine. L-Valine + 2-Oxoglutarate <=> 3-Methyl-2-oxobutanoic acid + L-Glutamate (R01214, EC 2.6.1.42). Catalysed by branched-chain amino acid aminotransferase: KPNIH30_00635.
Step 6: New starting compound: 2-Oxobutanoate => (S)-2-Aceto-2-hydroxybutanoate. Pyruvate + 2-Oxobutanoate <=> (S)-2-Aceto-2-hydroxybutanoate + CO2 (R08648, EC 2.2.1.6). Catalysed by acetolactate synthase I/II/III large subunit: KPNIH30_00625, KPNIH30_04255, KPNIH30_15480, KPNIH30_20910, KPNIH30_22290, KPNIH30_26430; acetolactate synthase I/III small subunit: ilvH, KPNIH30_26425; acetolactate synthase II small subunit: ilvM.
Step 7: (S)-2-Aceto-2-hydroxybutanoate <=> (R)-3-Hydroxy-3-methyl-2-oxopentanoate (R05069, EC 1.1.1.86). Catalysed by ketol-acid reductoisomerase: KPNIH30_00655.
Step 8: (R)-3-Hydroxy-3-methyl-2-oxopentanoate <=> (R)-2,3-Dihydroxy-3-methylpentanoate. (R)-2,3-Dihydroxy-3-methylpentanoate + NADP+ <=> (R)-3-Hydroxy-3-methyl-2-oxopentanoate + NADPH + H+ (R05068, EC 1.1.1.86). Catalysed by ketol-acid reductoisomerase: KPNIH30_00655.
Step 9: (R)-2,3-Dihydroxy-3-methylpentanoate => (S)-3-Methyl-2-oxopentanoic acid. (R)-2,3-Dihydroxy-3-methylpentanoate <=> (S)-3-Methyl-2-oxopentanoic acid + H2O (R05070, EC 4.2.1.9). Catalysed by dihydroxy-acid dehydratase: KPNIH30_00640.
Step 10: (S)-3-Methyl-2-oxopentanoic acid => L-Isoleucine. L-Isoleucine + 2-Oxoglutarate <=> (S)-3-Methyl-2-oxopentanoic acid + L-Glutamate (R02199, EC 2.6.1.42). Catalysed by branched-chain amino acid aminotransferase: KPNIH30_00635.

[Reaction sequence 2]
Step 1: 3-Methyl-2-oxobutanoic acid + Acetyl-CoA => alpha-Isopropylmalate. alpha-Isopropylmalate + CoA <=> Acetyl-CoA + 3-Methyl-2-oxobutanoic acid + H2O (R01213, EC 2.3.3.13). Catalysed by 2-isopropylmalate synthase: KPNIH30_04240, KPNIH30_20550.
Step 2: alpha-Isopropylmalate <=> (2R,3S)-3-Isopropylmalate. alpha-Isopropylmalate <=> 2-Isopropylmaleate + H2O (R03968, EC 4.2.1.33). Catalysed by 3-isopropylmalate/(R)-2-methylmalate dehydratase large subunit: KPNIH30_04230; 3-isopropylmalate/(R)-2-methylmalate dehydratase small subunit: leuD (KPNIH30_04225). Then: (2R,3S)-3-Isopropylmalate <=> 2-Isopropylmaleate + H2O (R04001, EC 4.2.1.33). Catalysed by 3-isopropylmalate/(R)-2-methylmalate dehydratase large subunit: KPNIH30_04230; 3-isopropylmalate/(R)-2-methylmalate dehydratase small subunit: leuD.
Step 3: (2R,3S)-3-Isopropylmalate => 4-Methyl-2-oxopentanoate. (2R,3S)-3-Isopropylmalate + NAD+ <=> (2S)-2-Isopropyl-3-oxosuccinate + NADH + H+ (R04426, EC 1.1.1.85). Catalysed by 3-isopropylmalate dehydrogenase: KPNIH30_04235. Then: 4-Methyl-2-oxopentanoate + CO2 <=> (2S)-2-Isopropyl-3-oxosuccinate (R01652). Non-enzymatic.

[Reaction sequence 3 (genes listed for only part of it)]
Step 1: Pyruvate => (R)-2-Methylmalate. Reaction R07399. No gene is listed for this step.
Step 2: (R)-2-Methylmalate => 2-Methylmaleate. (R)-2-Methylmalate <=> 2-Methylmaleate + H2O (R03896, EC 4.2.1.35). Catalysed by 3-isopropylmalate/(R)-2-methylmalate dehydratase large subunit: KPNIH30_04230; 3-isopropylmalate/(R)-2-methylmalate dehydratase small subunit: leuD.
Step 3: 2-Methylmaleate => D-erythro-3-Methylmalate. 2-Methylmaleate + H2O <=> D-erythro-3-Methylmalate (R03898, EC 4.2.1.35). Catalysed by 3-isopropylmalate/(R)-2-methylmalate dehydratase large subunit: KPNIH30_04230; 3-isopropylmalate/(R)-2-methylmalate dehydratase small subunit: leuD.
Step 4: D-erythro-3-Methylmalate => 2-Oxobutanoate. 2-Oxobutanoate + CO2 + NADH + H+ <=> D-erythro-3-Methylmalate + NAD+ (R00994, EC 1.1.1.85). Catalysed by 3-isopropylmalate dehydrogenase: KPNIH30_04235.

[Further reactions]
- L-Threonine => 2-Oxobutanoate. L-Threonine <=> 2-Oxobutanoate + Ammonia (R00996, EC 4.3.1.19). Catalysed by threonine dehydratase: KPNIH30_00645, KPNIH30_16750.
- 3-Methyl-2-oxobutanoic acid <=> L-Valine. L-Valine + Pyruvate <=> 3-Methyl-2-oxobutanoic acid + L-Alanine (R01215, EC 2.6.1.66). Catalysed by valine--pyruvate aminotransferase: avtA (KPNIH30_25700); alanine-synthesizing transaminase: KPNIH30_18930.
- L-Leucine <=> 4-Methyl-2-oxopentanoate. L-Leucine + 2-Oxoglutarate <=> 4-Methyl-2-oxopentanoate + L-Glutamate (R01090, EC 2.6.1.42). Catalysed by branched-chain amino acid aminotransferase: KPNIH30_00635.

This pathway is Valine, leucine and isoleucine biosynthesis - Klebsiella pneumoniae subsp. pneumoniae KPNIH30.
KEGG pathway kpw00290
Class: Metabolism > Amino acid metabolism

[Modules complete in this genome]
- Valine/isoleucine biosynthesis, pyruvate => valine / 2-oxobutanoate => isoleucine (M00019)
- Isoleucine biosynthesis, threonine => 2-oxobutanoate => isoleucine (M00570)
- Leucine biosynthesis, 2-oxoisovalerate => 2-oxoisocaproate (M00432)
